RNA processing > RNA export > TREX/THO ribonucleoparticle (RNP) trafficking complex > mRNA export adaptor activities > mRNA-binding adaptor (ALY/Tho4)
Marchantia polymorpha, MapMan bin assignment (MapMan store resource 538)

Identifier: 16.3.2.2.1
Parent bin: RNA processing > RNA export > TREX/THO ribonucleoparticle (RNP) trafficking complex > mRNA export adaptor activities

Genes assigned to this bin (1):
- mapoly0015s0045
